Organism: Panicum hallii ("FIL2")

Inferred computationally, by protein orthology, from the curated rice pathway; names of forms and residue numbers follow that pathway's proteins.

Steps (the source gives no order):

1. trans-zeatin+UDP-D-glucose->trans-zeatin-7-N-glucoside+UDP
Inputs: trans-zeatin + UDP-Glc
Outputs: trans-zeatin-7-N-glucoside + UDP
Location: cytosol
Where:
  UDP-Glc = UDP-alpha-D-glucose(2-)

2. dihydrozeatin+UDP-D-glucose->dihydrozeatin-7-N-dihydrozeatin+UDP
Inputs: dihydrozeatin + UDP-Glc
Outputs: dihydrozeatin-7-N-dihydrozeatin + UDP
Location: cytosol

3. isopentenyladenine+UDP-D-glucose->isopentenyladenine-7-N-glucoside+UDP
Inputs: isopentenyladenine + UDP-Glc
Outputs: isopentenyladenine-7-N-glucoside + UDP
Location: cytosol
Where:
  isopentenyladenine = N(6)-dimethylallyladenine

4. benzyladenine+UDP-D-glucose->benzyladenine-7-N-glucoside+UDP
Inputs: benzyladenine + UDP-Glc
Outputs: benzyladenine-7-N-glucoside + UDP
Location: cytosol
Where:
  benzyladenine = N-benzyladenine

5. kinetin+UDP-D-glucose->kinetin-7-N-glucoside+UDP
Inputs: kinetin + UDP-Glc
Outputs: kinetin-7-N-glucoside + UDP
Location: cytosol

6. cis-zeatin+UDP-D-glucose->cis-zeatin-7-N-glucoside+UDP
Inputs: cis-zeatin + UDP-Glc
Outputs: cis-zeatin-7-N-glucoside + UDP
Location: cytosol
Catalyst: UDP glucosyltransferase, hexosyltransferase activity (EC 2.4.1)
Where:
  UDP glucosyltransferase = any of GQ55_9G025900, GQ55_2G077300, GQ55_5G498100

7. trans-zeatin-O-glucoside+UDP-D-glucose->trans-zeatin-O-glucoside-7-N-glucoside+UDP
Inputs: trans-zeatin-O-glucoside + UDP-Glc
Outputs: trans-zeatin-O-glucoside-7-N-glucoside + UDP
Location: cytosol

Members (3): GQ55_2G077300, GQ55_5G498100, GQ55_9G025900

Pathway: Cytokinins 7-N-glucoside biosynthesis
Plant Reactome R-PHA-1119292; GO: cytokinin biosynthetic process (GO:0009691)

Parent pathway: Hormone signaling, transport, and metabolism